L-phenylalanine biosynthesis in Parabacteroides goldsteinii dnLKV18

Class: Amino-acid biosynthesis. Proteins placed by automatic annotation (unreviewed entries).

Sub-pathway: phenylpyruvate from prephenate
Step 1 of 1: prephenate dehydratase (EC 4.2.1.51). Genes: C803_00064 (S0GTZ3)
  prephenate + H(+) = 3-phenylpyruvate + CO2 + H2O [RHEA:21648]
